Prostate Cancer, Somatic
Mus musculus, Rat Genome Database disease ontology annotations

Tumors or cancer of the prostate caused by somatic mutations.

Identifier: DOID:9000466
Parent terms: is a prostate cancer
Evidence codes: ISO sequence orthology

Genes annotated directly (5):
- Ar (androgen receptor): ISO from ClinVar PMID:11888926
- Chek2 (checkpoint kinase 2): ISO from ClinVar PMID:12533788
- Pten (phosphatase and tensin homolog): ISO from ClinVar PMID:10468583
- Mad1l1 (MAD1 mitotic arrest deficient 1-like 1): ISO from ClinVar PMID:25741868
- Klf6 (Kruppel-like transcription factor 6): ISO from ClinVar
